A KEGG organism pathway
Organism: Niabella ginsenosidivorans (Prokaryotes > Bacteria > Bacteroidota > Niabella)
Derived from the reference map by orthology, which does not show that the pathway is active here.

## Reaction sequence 1
Step 1: D-Galacturonate <=> D-Tagaturonate (R01983, EC 5.3.1.12). Catalysed by glucuronate isomerase: A8C56_17845.
Step 2: D-Tagaturonate => D-Altronate. D-Altronate + NAD+ <=> D-Tagaturonate + NADH + H+ (R02555, EC 1.1.1.58). Catalysed by tagaturonate reductase: A8C56_17855.
Step 3: D-Altronate => 2-Dehydro-3-deoxy-D-gluconate. D-Altronate <=> 2-Dehydro-3-deoxy-D-gluconate + H2O (R01540, EC 4.2.1.7). Catalysed by altronate hydrolase: A8C56_17850.
Step 4: 2-Dehydro-3-deoxy-D-gluconate <=> 2-Dehydro-3-deoxy-6-phospho-D-gluconate. ATP + 2-Dehydro-3-deoxy-D-gluconate <=> ADP + 2-Dehydro-3-deoxy-6-phospho-D-gluconate (R01541, EC 2.7.1.45). Catalysed by 2-dehydro-3-deoxygluconokinase: A8C56_17830.
Step 5: 2-Dehydro-3-deoxy-6-phospho-D-gluconate <=> Pyruvate + D-Glyceraldehyde 3-phosphate. 2-Dehydro-3-deoxy-6-phospho-D-gluconate <=> D-Glyceraldehyde 3-phosphate + Pyruvate (R05605, EC 4.1.2.14). Catalysed by 2-dehydro-3-deoxyphosphogluconate aldolase / (4S)-4-hydroxy-2-oxoglutarate aldolase: A8C56_17815.

## Further reactions
  UDP-glucose <=> UDP-glucuronate. UDP-glucose + H2O + 2 NAD+ <=> UDP-glucuronate + 2 NADH + 2 H+ (R00286, EC 1.1.1.22). Catalysed by UDPglucose 6-dehydrogenase: A8C56_06200, A8C56_05050.
  D-Xylulose <=> D-Xylulose 5-phosphate. ATP + D-Xylulose <=> ADP + D-Xylulose 5-phosphate (R01639, EC 2.7.1.17). Catalysed by xylulokinase: A8C56_11325.
  Pectin => Pectate. Pectin + n H2O <=> n Methanol + Pectate (R02362, EC 3.1.1.11). Catalysed by pectinesterase: A8C56_23410.
  D-Glucuronate <=> D-Fructuronate (R01482, EC 5.3.1.12). Catalysed by glucuronate isomerase: A8C56_17845.
  D-Mannonate <=> 2-Dehydro-3-deoxy-D-gluconate. D-Mannonate <=> 2-Dehydro-3-deoxy-D-gluconate + H2O (R05606, EC 4.2.1.8). Catalysed by mannonate dehydratase: A8C56_23440.
  L-Xylulose <=> L-Lyxose (R01906, EC 5.3.1.-). Catalysed by L-rhamnose isomerase / sugar isomerase: A8C56_14520.
  2,5-Dioxopentanoate => 2-Oxoglutarate. 2,5-Dioxopentanoate + NADP+ + H2O <=> 2-Oxoglutarate + NADPH + H+ (R00264, EC 1.2.1.26). Catalysed by 2,5-dioxopentanoate dehydrogenase: A8C56_18690.
  5-Dehydro-4-deoxy-D-glucuronate <=> (4S)-4,6-Dihydroxy-2,5-dioxohexanoate (R04383, EC 5.3.1.17). Catalysed by 4-deoxy-L-threo-5-hexosulose-uronate ketol-isomerase: A8C56_17835.
  4-Deoxy-L-threo-hex-4-enopyranuronate <=> 5-Dehydro-4-deoxy-D-glucuronate (R13196, EC 4.2.99.25). Catalysed by unsaturated pyranuronate lyase: A8C56_19525.
  2-Dehydro-3-deoxy-D-gluconate <=> (4S)-4,6-Dihydroxy-2,5-dioxohexanoate. 2-Dehydro-3-deoxy-D-gluconate + NAD+ <=> (4S)-4,6-Dihydroxy-2,5-dioxohexanoate + NADH + H+ (R01542, EC 1.1.1.127). Catalysed by 2-dehydro-3-deoxy-D-gluconate 5-dehydrogenase: A8C56_17840.
  D-Ribulose 5-phosphate <=> D-Xylulose 5-phosphate (R01529, EC 5.1.3.1). Catalysed by ribulose-phosphate 3-epimerase: A8C56_17005.
  D-Arabinose <=> D-Ribulose (R01577, EC 5.3.1.3). Catalysed by L-fucose/D-arabinose isomerase: A8C56_13060.
  D-Ribulose <=> D-Ribulose 5-phosphate. ATP + D-Ribulose <=> ADP + D-Ribulose 5-phosphate (R01526, EC 2.7.1.16, 2.7.1.47). Catalysed by L-ribulokinase: A8C56_11560; D-ribulokinase: A8C56_04280.
  L-Arabinose <=> L-Ribulose (R01761, EC 5.3.1.4). Catalysed by L-arabinose isomerase: A8C56_01105, A8C56_07065, A8C56_11550.
  L-Ribulose <=> L-Ribulose 5-phosphate. ATP + L-Ribulose <=> ADP + L-Ribulose 5-phosphate (R02439, EC 2.7.1.16). Catalysed by L-ribulokinase: A8C56_11560.
  L-Ribulose 5-phosphate <=> D-Xylulose 5-phosphate (R05850, EC 5.1.3.4). Catalysed by L-ribulose-5-phosphate 4-epimerase: araD (A8C56_11555), araD (A8C56_18675).
  D-Ribitol 5-phosphate <=> CDP-ribitol. CTP + D-Ribitol 5-phosphate <=> Diphosphate + CDP-ribitol (R02921, EC 2.7.7.40). Catalysed by D-ribitol-5-phosphate cytidylyltransferase: A8C56_11860.

Name of this pathway: Pentose and glucuronate interconversions - Niabella ginsenosidivorans
KEGG pathway nia00040
Class: Metabolism > Carbohydrate metabolism

## Modules complete in this genome
  Galacturonate degradation, bacteria, galacturonate => pyruvate + glyceraldehyde-3P (M00631)
